NAD metabolism in Ethanoligenens harbinense YUAN 3
Subsystem of AGORA2 Ethanoligenens harbinense YUAN 3, a genome-scale metabolic model of Ethanoligenens harbinense YUAN 3, version 2.01. It holds 16 reactions and 12 genes.

1. L-aspartate oxidase (ASPO1), EC 1.4.3.16
   L-aspartate + H2O + O2 → Hydrogen peroxide + Ammonium + Oxaloacetate  (cytosol)
   Genes: ETHHA_RS00205

2. L-aspartate oxidase (ASPO5), EC 1.4.3.16
   L-aspartate + Fumarate → H+ + Iminoaspartate + Succinate  (cytosol)

3. quinolinate synthase (QULNS), EC 4.1.99.-
   Dihydroxyacetone phosphate + Iminoaspartate → 2 H2O + phosphate + quinolinate(2-)  (cytosol)
   Genes: ETHHA_RS12010

4. Nicotinate-Nucleotide Diphosphorylase (Carboxylating) (NNDPR), EC 2.4.2.19
   2 H+ + 5-Phospho-alpha-D-ribose 1-diphosphate + quinolinate(2-) → CO2 + Nicotinate D-ribonucleotide + Diphosphate  (cytosol)
   Genes: ETHHA_RS00210

5. Nicotinate-Nucleotide Adenylyltransferase (NNATr), EC 2.7.7.1, 2.7.7.18
   ATP + H+ + Nicotinate D-ribonucleotide → Deamino-NAD+ + Diphosphate  (cytosol)
   Genes: ETHHA_RS01680

6. NAD synthase (nh3) (NADS1), EC 6.3.1.5, 6.3.5.1
   ATP + Deamino-NAD+ + Ammonium → AMP + H+ + NAD+ + Diphosphate  (cytosol)
   Genes: ETHHA_RS09810

7. NAD Synthase (Glutamine-Hydrolysing) (NADS2), EC 6.3.5.1
   ATP + Deamino-NAD+ + L-glutamine + H2O → AMP + L-glutamate + H+ + NAD+ + Diphosphate  (cytosol)
   Genes: ETHHA_RS09810

8. Nicotinate-nucleotide dimethylbenzimidazole phosphoribosyltransferase (NNDMBRT), EC 2.4.2.21
   5,6-Dimethylbenzimidazole + Nicotinate D-ribonucleotide → N1-(5-Phospho-alpha-D-ribosyl)-5,6-dimethylbenzimidazole + H+ + Nicotinate  (cytosol)

9. NAPRTase (NAPRT), EC 2.4.2.11
   H+ + Nicotinate + 5-Phospho-alpha-D-ribose 1-diphosphate → Nicotinate D-ribonucleotide + Diphosphate  (cytosol)
   Genes: ETHHA_RS05305

10. Nicotinate D-Ribonucleotide Phosphohydrolase (NT5C), EC 3.1.3.-, 3.1.3.5
   H2O + Nicotinate D-ribonucleotide → Nicotinate D-ribonucleoside + phosphate  (cytosol)
   Genes: ETHHA_RS05070 or ETHHA_RS11605

11. nucleotide phosphatase (NP1_r), EC 2.4.2.1
   H+ + Nicotinate + alpha-D-Ribose 1-phosphate ⇌ Nicotinate D-ribonucleoside + phosphate  (cytosol)
   Genes: ETHHA_RS05930 or ETHHA_RS01780

12. L-aspartate oxidase (ASPO6), EC 1.4.3.16
   L-aspartate + O2 → Hydrogen peroxide + H+ + Iminoaspartate  (cytosol)
   Genes: ETHHA_RS00205

13. NAD Kinase (NADK), EC 2.7.1.23
   ATP + NAD+ → ADP + H+ + NADP+  (cytosol)
   Genes: ETHHA_RS06165

14. NAD kinase (dTTP) (NADK2), EC 2.7.1.23
   dTTP + NAD+ → dTDP + H+ + NADP+  (cytosol)
   Genes: ETHHA_RS06165

15. Purine-Nucleoside Phosphorylase (PNP), EC 2.4.2.-, 2.4.2.1
   phosphate + N-Ribosylnicotinamide ⇌ H+ + Nicotinamide + alpha-D-Ribose 1-phosphate  (cytosol)
   Genes: ETHHA_RS01780 or ETHHA_RS05930

16. nicotinamidase (NNAM), EC 3.5.1.19
   H2O + Nicotinamide → Nicotinate + Ammonium  (cytosol)
   Genes: ETHHA_RS05145